EMBL GEMs Cohnella kolymensis VKM B 2846: Energy Metabolism
Organism: Cohnella kolymensis VKM B 2846
4 reactions and 6 genes.
The model file names no subsystems; reactions are grouped by the subsystem or pathway that their identifiers have in BiGG, VMH, KEGG or MetaCyc, so a group may be only a fragment of its pathway.

- FADH2 + Menaquinone 8 → FAD + Menaquinol 8 in the cytosol. Menaquinone:FAD oxidoreductase, encoded by (WP_041059040.1 and WP_041059042.1 and WP_041061548.1) or (WP_041059040.1 and WP_041059042.1 and WP_041067532.1) or (WP_041067532.1 and WP_041067544.1 and WP_082034109.1).
- 2 Fe3+ [extracellular space] + Ubiquinol [cytosol] → 2 Fe2+ [extracellular space] + 2 H+ [extracellular space] + Ubiquinone [cytosol]. Quinon:iron(III) oxidoreductase, no gene assigned.
- 2 H2 + NADP+ + Ferredoxin (oxidized form 4:2) ⇌ 3 H+ + NADPH + Ferredoxin (reduced form 4:2) in the cytosol. Ferredoxin NADPH linked hydrogenase, no gene assigned.
- FADH2 + 2 NAD+ + Ferredoxin (reduced form 4:2) ⇌ FAD + 2 NADH + Ferredoxin (oxidized form 4:2) in the cytosol. NAD:FAD oxidoreductase, encoded by (WP_041059040.1 and WP_041059042.1) or (WP_041067544.1 and WP_082034109.1).